IMP biosynthesis via salvage pathway in Pseudoselenomonas caprae

Class: Purine metabolism. Proteins placed by automatic annotation (unreviewed entries).

Sub-pathway: IMP from hypoxanthine
Step 1 of 1: hypoxanthine phosphoribosyltransferase (EC 2.4.2.8). Genes: hpt (FZ041_07495, A0A5D6WKP1)
  GMP + diphosphate = guanine + 5-phospho-alpha-D-ribose 1-diphosphate [RHEA:25424]
  IMP + diphosphate = hypoxanthine + 5-phospho-alpha-D-ribose 1-diphosphate [RHEA:17973]
